Alpha-ribazole biosynthesis in Prosthecochloris marina

Class: Nucleoside biosynthesis. Proteins placed by automatic annotation (unreviewed entries).

Sub-pathway: alpha-ribazole from 5,6-dimethylbenzimidazole
Step 1 of 2: nicotinate-nucleotide--dimethylbenzimidazole phosphoribosyltransferase (EC 2.4.2.21). Genes: cobT (CR164_01320, A0A317T9U6)
  5,6-dimethylbenzimidazole + nicotinate beta-D-ribonucleotide = alpha-ribazole 5'-phosphate + nicotinate + H(+) [RHEA:11196]
